Lysine biosynthesis in Parazoarcus communis TSPY31

Genome GCF_003111645.1 (Betaproteobacteria); 12 of 12 orthologous groups present.

- MetL1, Aspartate kinase (COG0527; EC 2.7.2.4): CEW83_RS14285 (WP_234418839.1, 455 aa)
  L-aspartate + ATP = 4-phospho-L-aspartate + ADP
- Asd, Aspartate-semialdehyde dehydrogenase (COG0136; EC 1.2.1.11): CEW83_RS00415 (WP_108947579.1, 377 aa)
  L-aspartate 4-semialdehyde + phosphate + NADP(+) = 4-phospho-L-aspartate + NADPH + H(+)
- DapA, 4-hydroxy-tetrahydrodipicolinate synthase (COG0329; EC 4.3.3.7): CEW83_RS00845 (WP_108947654.1, 292 aa)
  L-aspartate 4-semialdehyde + pyruvate = (2S,4S)-4-hydroxy-2,3,4,5-tetrahydrodipicolinate + H2O + H(+)
- DapB, 4-hydroxy-tetrahydrodipicolinate reductase (COG0289; EC 1.17.1.8): CEW83_RS20890 (WP_108951565.1, 268 aa)
  (1) (S)-2,3,4,5-tetrahydrodipicolinate + NAD(+) + H2O = (2S,4S)-4-hydroxy-2,3,4,5-tetrahydrodipicolinate + NADH + H(+). (2) (S)-2,3,4,5-tetrahydrodipicolinate + NADP(+) + H2O = (2S,4S)-4-hydroxy-2,3,4,5-tetrahydrodipicolinate + NADPH + H(+)
- DapD, Tetrahydrodipicolinate N-succinyltransferase (COG2171; EC 2.3.1.117): CEW83_RS04845 (WP_108948328.1, 272 aa), CEW83_RS20005 (WP_108950928.1, 214 aa)
  (S)-2,3,4,5-tetrahydrodipicolinate + succinyl-CoA + H2O = (S)-2-succinylamino-6-oxoheptanedioate + CoA
- AbgB, N-acetyldiaminopimelate deacetylase (COG1473; EC 3.5.1.47): CEW83_RS04010 (WP_108948190.1, 390 aa), CEW83_RS05425 (WP_108948426.1, 387 aa)
  N-acetyl-(2S,6S)-2,6-diaminopimelate + H2O = (2S,6S)-2,6-diaminopimelate + acetate
- DapF, Diaminopimelate epimerase (COG0253; EC 5.1.1.7): CEW83_RS19770 (WP_108950883.1, 277 aa)
  (2S,6S)-2,6-diaminopimelate = meso-2,6-diaminopimelate
- LysA, Diaminopimelate decarboxylase (COG0019; EC 4.1.1.20): CEW83_RS12525 (WP_108949642.1, 420 aa), CEW83_RS18890 (WP_108950738.1, 413 aa)
  meso-2,6-diaminopimelate + H(+) = L-lysine + CO2
- ARO8, 2-aminoadipate aminotransferase (COG1167; EC 2.6.1.39): CEW83_RS01855 (WP_108947831.1, 465 aa), CEW83_RS02905 (WP_108948004.1, 468 aa), CEW83_RS03205 (WP_108948059.1, 500 aa), CEW83_RS12165 (WP_108949580.1, 467 aa), CEW83_RS14380 (WP_108949956.1, 495 aa), CEW83_RS14650 (WP_199915123.1, 520 aa), CEW83_RS14865 (WP_108950033.1, 455 aa), CEW83_RS14935 (WP_108950046.1, 482 aa)
  L-2-aminoadipate + 2-oxoglutarate = 2-oxoadipate + L-glutamate
- LysX, LysW-2-aminoadipate ligase (COG0189; EC 6.3.2.43): CEW83_RS01140 (WP_108947705.1, 304 aa), CEW83_RS17145 (WP_108950423.1, 318 aa)
  [amino-group carrier protein]-C-terminal-L-glutamate + L-2-aminoadipate + ATP = [amino-group carrier protein]-C-terminal-N-(1,4-dicarboxybutan-1-yl)-L-glutamine + ADP + phosphate + H(+)
- Lys2b, 2-aminoadipate reductase (COG3320; EC 1.2.1.31): CEW83_RS10340 (WP_108949267.1, 378 aa)
  (1) (S)-2-amino-6-oxohexanoate + NADP(+) + H2O = L-2-aminoadipate + NADPH + 2 H(+). (2) (S)-2-amino-6-oxohexanoate + NAD(+) + H2O = L-2-aminoadipate + NADH + 2 H(+)
- Saccharopine reductase, EC 1.5.1.10 (COG1748): CEW83_RS09650 (WP_108949149.1, 376 aa)
